Monobactam biosynthesis - Roseicyclus marinus
KEGG pathway rmai00261
Organism: Roseicyclus marinus (Prokaryotes > Bacteria > Alphaproteobacteria > Roseicyclus)
Derived from the reference map by orthology, which does not show that the pathway is active here.
Class: Metabolism > Biosynthesis of other secondary metabolites

Monobactams are beta-lactam antibiotics containing a monocyclic beta-lactam nucleus, which is structurally different from penicillin and cephalosporin core structures with another fused ring. This diagram shows biosynthesis of nocardicin A, a naturally occurring monobactam, via the pentapeptide formed by condensation of L-4-hydroxyphenylglycine (L-pHPG), L-arginine and L-serine. Other naturally occurring monobactams are also shown but the biosynthetic pathway is not yet fully characterized. Sulfazecin and other 3-aminomonobactamic acid derivatives are derived from serine or threonine, and tabtoxinine-beta-lactam is a phytotoxin. Aztreonam, a synthetic monobactam originally isolated as SQ 26,180 from Chromobacterium violaceum, is the first clinically used monobactam.

Reactions
- L-Aspartate => 4-Phospho-L-aspartate. ATP + L-Aspartate <=> ADP + 4-Phospho-L-aspartate (R00480, EC 2.7.2.4). Catalysed by aspartate kinase: MACH21_06600.
- Sulfate => Adenylyl sulfate. ATP + Sulfate <=> Diphosphate + Adenylyl sulfate (R00529, EC 2.7.7.4). Catalysed by sulfate adenylyltransferase: sopT (MACH21_22760).
- Pyruvate + L-Aspartate 4-semialdehyde => (2S,4S)-4-Hydroxy-2,3,4,5-tetrahydrodipicolinate. L-Aspartate 4-semialdehyde + Pyruvate <=> (2S,4S)-4-Hydroxy-2,3,4,5-tetrahydrodipicolinate + H2O (R10147, EC 4.3.3.7). Catalysed by 4-hydroxy-tetrahydrodipicolinate synthase: MACH21_21820, dapA (MACH21_31170).
- (2S,4S)-4-Hydroxy-2,3,4,5-tetrahydrodipicolinate => 2,3,4,5-Tetrahydrodipicolinate. 2,3,4,5-Tetrahydrodipicolinate + NAD+ + H2O <=> (2S,4S)-4-Hydroxy-2,3,4,5-tetrahydrodipicolinate + NADH + H+ (R04198, EC 1.17.1.8). Catalysed by 4-hydroxy-tetrahydrodipicolinate reductase: dapB (MACH21_02890).
- (2S,4S)-4-Hydroxy-2,3,4,5-tetrahydrodipicolinate => 2,3,4,5-Tetrahydrodipicolinate. 2,3,4,5-Tetrahydrodipicolinate + NADP+ + H2O <=> (2S,4S)-4-Hydroxy-2,3,4,5-tetrahydrodipicolinate + NADPH + H+ (R04199, EC 1.17.1.8). Catalysed by 4-hydroxy-tetrahydrodipicolinate reductase: dapB.

Other genes on the map
- asd (MACH21_33870): aspartate-semialdehyde dehydrogenase [K00133; EC 1.2.1.11]
